Valine, leucine and isoleucine degradation - Niveispirillum cyanobacteriorum
KEGG pathway ncb00280
Organism: Niveispirillum cyanobacteriorum (Prokaryotes > Bacteria > Alphaproteobacteria > Niveispirillum)
Projected from a reference pathway through KEGG orthologs, so not all of it need apply to this organism.
Class: Metabolism > Amino acid metabolism

[Propanoyl-CoA metabolism, propanoyl-CoA => succinyl-CoA (module M00741, complete in this genome)]
1. Propanoyl-CoA => (S)-Methylmalonyl-CoA. ATP + Propanoyl-CoA + HCO3- <=> ADP + Orthophosphate + (S)-Methylmalonyl-CoA (R01859, EC 6.4.1.3). Catalysed by propionyl-CoA carboxylase alpha subunit: C0V82_25020; propionyl-CoA carboxylase beta subunit: C0V82_25015.
2. (S)-Methylmalonyl-CoA <=> (R)-Methylmalonyl-CoA. (R)-Methylmalonyl-CoA <=> (S)-Methylmalonyl-CoA (R02765, EC 5.1.99.1). Catalysed by methylmalonyl-CoA/ethylmalonyl-CoA epimerase: mce (C0V82_00870).
3. (R)-Methylmalonyl-CoA <=> Succinyl-CoA (R00833, EC 5.4.99.2). Catalysed by methylmalonyl-CoA mutase: C0V82_25025.

[Leucine degradation, leucine => acetoacetate + acetyl-CoA (module M00036, partly present)]
1. L-Leucine <=> 4-Methyl-2-oxopentanoate. L-Leucine + 2-Oxoglutarate <=> 4-Methyl-2-oxopentanoate + L-Glutamate (R01090, EC 2.6.1.42). Catalysed by branched-chain amino acid aminotransferase: C0V82_00220, C0V82_04075.
2. 4-Methyl-2-oxopentanoate + Enzyme N6-(lipoyl)lysine => [Dihydrolipoyllysine-residue (2-methylpropanoyl)transferase] S-(3-methylbutanoyl)dihydrolipoyllysine. Reaction R07601 then R07602. No gene is listed for this step.
3. [Dihydrolipoyllysine-residue (2-methylpropanoyl)transferase] S-(3-methylbutanoyl)dihydrolipoyllysine => 3-Methylbutanoyl-CoA + Enzyme N6-(dihydrolipoyl)lysine. Reaction R04097. No gene is listed for this step.
4. Enzyme N6-(dihydrolipoyl)lysine => Enzyme N6-(lipoyl)lysine. Enzyme N6-(dihydrolipoyl)lysine + NAD+ <=> Enzyme N6-(lipoyl)lysine + NADH + H+ (R07618, EC 1.8.1.4). Catalysed by dihydrolipoyl dehydrogenase: lpdA (C0V82_02665), C0V82_05020.
5. From the product of step 3: 3-Methylbutanoyl-CoA => 3-Methylcrotonyl-CoA. 3-Methylbutanoyl-CoA + FAD <=> 3-Methylcrotonyl-CoA + FADH2 (R04095, EC 1.3.8.4, 1.3.8.7). Catalysed by acyl-CoA dehydrogenase: C0V82_15000; isovaleryl-CoA dehydrogenase: C0V82_17230.
6. 3-Methylcrotonyl-CoA => 3-Methylglutaconyl-CoA. ATP + 3-Methylcrotonyl-CoA + HCO3- <=> ADP + Orthophosphate + 3-Methylglutaconyl-CoA (R04138, EC 6.4.1.4). Catalysed by 3-methylcrotonyl-CoA carboxylase alpha subunit: C0V82_17245; 3-methylcrotonyl-CoA carboxylase beta subunit: C0V82_17235.
7. 3-Methylglutaconyl-CoA <=> (S)-3-Hydroxy-3-methylglutaryl-CoA. (S)-3-Hydroxy-3-methylglutaryl-CoA <=> 3-Methylglutaconyl-CoA + H2O (R02085, EC 4.2.1.18). Catalysed by methylglutaconyl-CoA hydratase: C0V82_17240.
8. (S)-3-Hydroxy-3-methylglutaryl-CoA => Acetoacetate. (S)-3-Hydroxy-3-methylglutaryl-CoA <=> Acetyl-CoA + Acetoacetate (R01360, EC 4.1.3.4). Catalysed by hydroxymethylglutaryl-CoA lyase: C0V82_13900, C0V82_17255, C0V82_18230, C0V82_18505.

[Further reactions]
L-Leucine <=> 4-Methyl-2-oxopentanoate. L-Leucine + H2O + NAD+ <=> 4-Methyl-2-oxopentanoate + Ammonia + NADH + H+ (R01088, EC 1.4.1.9). Catalysed by leucine dehydrogenase: C0V82_15745.
(S)-2-Methylbutanoyl-CoA => 2-Methylbut-2-enoyl-CoA. (S)-2-Methylbutanoyl-CoA + Acceptor <=> 2-Methylbut-2-enoyl-CoA + Reduced acceptor (R03172, EC 1.3.8.1, 1.3.8.7). Catalysed by butyryl-CoA dehydrogenase: C0V82_19395; acyl-CoA dehydrogenase: C0V82_15000.
2-Methylbut-2-enoyl-CoA => (2S,3S)-3-Hydroxy-2-methylbutanoyl-CoA. (2S,3S)-3-Hydroxy-2-methylbutanoyl-CoA <=> 2-Methylbut-2-enoyl-CoA + H2O (R04204, EC 4.2.1.17). Catalysed by enoyl-CoA hydratase: C0V82_23500.
2-Methylacetoacetyl-CoA => Propanoyl-CoA + Acetyl-CoA. Propanoyl-CoA + Acetyl-CoA <=> CoA + 2-Methylacetoacetyl-CoA (R00927, EC 2.3.1.16). Catalysed by acetyl-CoA acyltransferase: C0V82_04985.
Acetyl-CoA <=> Acetoacetyl-CoA. 2 Acetyl-CoA <=> CoA + Acetoacetyl-CoA (R00238, EC 2.3.1.16, 2.3.1.9). Catalysed by acetyl-CoA C-acetyltransferase: C0V82_09195, C0V82_19400, C0V82_23505, C0V82_25570; acetyl-CoA acyltransferase: C0V82_04985.
2-Methylpropanoyl-CoA => 2-Methylprop-2-enoyl-CoA. 2-Methylpropanoyl-CoA + Acceptor <=> 2-Methylprop-2-enoyl-CoA + Reduced acceptor (R02661, EC 1.3.8.1, 1.3.8.7). Catalysed by butyryl-CoA dehydrogenase: C0V82_19395; acyl-CoA dehydrogenase: C0V82_15000.
2-Methylprop-2-enoyl-CoA => (S)-3-Hydroxyisobutyryl-CoA. 2-Methylprop-2-enoyl-CoA + H2O <=> (S)-3-Hydroxyisobutyryl-CoA (R04224, EC 4.2.1.17). Catalysed by enoyl-CoA hydratase: C0V82_23500.
(S)-3-Hydroxyisobutyrate <=> (S)-Methylmalonate semialdehyde. (S)-3-Hydroxyisobutyrate + NAD+ <=> (S)-Methylmalonate semialdehyde + NADH + H+ (R05066, EC 1.1.1.31). Catalysed by 3-hydroxyisobutyrate dehydrogenase: mmsB (C0V82_19520).
(S)-Methylmalonate semialdehyde => Methylmalonate. (S)-Methylmalonate semialdehyde + NAD+ + H2O <=> Methylmalonate + NADH + H+ (R03869, EC 1.2.1.3). Catalysed by aldehyde dehydrogenase (NAD+): C0V82_19360, C0V82_19835.
Methylmalonate => (R)-Methylmalonyl-CoA. Methylmalonate + CoA + ATP <=> (R)-Methylmalonyl-CoA + AMP + Diphosphate (R03383, EC 6.2.1.-). Catalysed by malonyl-CoA/methylmalonyl-CoA synthetase: C0V82_19515.
3-Methylcrotonyl-CoA <=> 3-Hydroxyisovaleryl-CoA. 3-Hydroxyisovaleryl-CoA <=> 3-Methylcrotonyl-CoA + H2O (R04137, EC 4.2.1.17). Catalysed by enoyl-CoA hydratase: C0V82_23500.
Acetoacetate <=> Acetoacetyl-CoA. Succinyl-CoA + Acetoacetate <=> Succinate + Acetoacetyl-CoA (R00410, EC 2.8.3.5). Catalysed by 3-oxoacid CoA-transferase subunit A: C0V82_11355; 3-oxoacid CoA-transferase subunit B: C0V82_11350.
L-Valine <=> 3-Methyl-2-oxobutanoic acid. L-Valine + 2-Oxoglutarate <=> 3-Methyl-2-oxobutanoic acid + L-Glutamate (R01214, EC 2.6.1.42). Catalysed by branched-chain amino acid aminotransferase: C0V82_00220, C0V82_04075.
L-Valine <=> 3-Methyl-2-oxobutanoic acid. L-Valine + H2O + NAD+ <=> 3-Methyl-2-oxobutanoic acid + Ammonia + NADH + H+ (R01434, EC 1.4.1.9). Catalysed by leucine dehydrogenase: C0V82_15745.
2-Methyl-3-oxopropanoate => Propanoyl-CoA. 2-Methyl-3-oxopropanoate + CoA + NAD+ <=> Propanoyl-CoA + CO2 + NADH + H+ (R00922, EC 1.2.1.27). Catalysed by malonate-semialdehyde dehydrogenase (acetylating) / methylmalonate-semialdehyde dehydrogenase: mmsA (C0V82_17560), mmsA (C0V82_23490).
L-Isoleucine <=> (S)-3-Methyl-2-oxopentanoic acid. L-Isoleucine + 2-Oxoglutarate <=> (S)-3-Methyl-2-oxopentanoic acid + L-Glutamate (R02199, EC 2.6.1.42). Catalysed by branched-chain amino acid aminotransferase: C0V82_00220, C0V82_04075.
L-3-Aminoisobutanoate <=> (S)-Methylmalonate semialdehyde. L-Alanine + (S)-Methylmalonate semialdehyde <=> Pyruvate + L-3-Aminoisobutanoate (R04187, EC 2.6.1.18). Catalysed by beta-alanine--pyruvate transaminase: C0V82_24885.

[Modules complete in this genome]
Propanoyl-CoA metabolism, propanoyl-CoA => succinyl-CoA (M00741)
